Organism: Sulfuriferula nivalis. Proteins placed by automatic annotation (unreviewed entries).

Member: glycine hydroxymethyltransferase (EC 2.1.2.1). Genes: glyA (SFSGTM_22340, A0A809RIU8)
  (6R)-5,10-methylene-5,6,7,8-tetrahydrofolate + glycine + H2O = (6S)-5,6,7,8-tetrahydrofolate + L-serine [RHEA:15481]
Member: methylenetetrahydrofolate reductase (NADH) (EC 1.5.1.54); methylenetetrahydrofolate reductase [NAD(P)H] (EC 1.5.1.20). Genes: metF (SFSGTM_00350, A0A809SBP1)
  (6S)-5-methyl-5,6,7,8-tetrahydrofolate + NAD(+) = (6R)-5,10-methylene-5,6,7,8-tetrahydrofolate + NADH + H(+) [RHEA:19821]
Member: methylenetetrahydrofolate dehydrogenase (NADP(+)) (EC 1.5.1.5); methenyltetrahydrofolate cyclohydrolase (EC 3.5.4.9). Genes: folD (SFSGTM_21510, A0A809S9Q8)
  (6R)-5,10-methylene-5,6,7,8-tetrahydrofolate + NADP(+) = (6R)-5,10-methenyltetrahydrofolate + NADPH [RHEA:22812]
  (6R)-5,10-methenyltetrahydrofolate + H2O = (6R)-10-formyltetrahydrofolate + H(+) [RHEA:23700]

Pathway: tetrahydrofolate interconversion (one-carbon metabolism) in Sulfuriferula nivalis.
